MapMan bin: Coenzyme metabolism > iron-sulfur cluster assembly machinery > mitochondrial ISC system > assembly phase > adrenodoxin
Species: Aquilegia oxysepala
Database: MapMan bin assignment (PLAZA 5.0)
Identifier: 7.11.2.1.5
Parent bin: Coenzyme metabolism > iron-sulfur cluster assembly machinery > mitochondrial ISC system > assembly phase

Genes assigned to this bin (2):
- Aqoxy7G00078
- Aqoxy3G02403
